Prkag2
Organism: Mus musculus (translated from human by orthology)
Evidence: text mining, prediction, high-throughput screens or automatic expansion of pathway diagrams; not curated as such by hand
Identifier: Q91WG5
Protein name: 5'-AMP-activated protein kinase subunit gamma-2

Text-mined or predicted regulation:
1. Ar (Androgen receptor) regulates transcription of Prkag2 [HTRIdb, ReMap, DoRothEA confidence D; PMID 20610535]
2. E2f4 (Transcription factor E2F4) regulates transcription of Prkag2 [HTRIdb, PAZAR, DoRothEA confidence D; PMID 17531812]
3. Tp73 (Tumor protein p73) regulates transcription of Prkag2 [HTRIdb, ReMap, DoRothEA confidence D; PMID 21245298]
4. Transcription factors without a cited paper, each regulates transcription of Prkag2: Ahr, Arnt, Ascl1, Atf1, Atf3, Bach1, Bcl6, Bhlhe22, Bhlhe40, Cbx2, Cebpb, Cebpg, Creb1, Crem, E2f1, E2f7, Elf1, Elf3, Epas1, Erg, Esrra, Etv1, Fli1, Fosl1, Fosl2, Foxa2, Foxm1, Gabpa, Gata6, Grhl2, Hif1a, Hnf1b, Hoxa9, Hoxb7, Hsf1, Irf1, Jun, Junb, Jund, Kdm5b, Klf4, Klf6, Klf9, Kmt2a, Maf, Mafb, Mafg, Mafk, Max, Maz, Meis1, Meis2, Mxi1, Myb, Myc, Mycn, Myod1, Ncoa2, Ncoa3, Nfe2, Nfe2l2, Nme2, Nr1h2, Nr2f1, Nr2f2, Nr3c1, Nr4a1, Nrf1, Onecut1, Pax6, Pax8, Pbx2, Pdx1, Pgr, Pou5f1, Prdm1, Prox1, Rela, Rfx5, Runx1, Runx2, Rxra, Setdb1, Six2, Smad3, Smad4, Sp1, Stat5b, Tcf12, Tcf7l2, Tead4, Tfap4, Tfdp1, Thap1, Tp63, Twist1, Usf1, Usf2, Yy1, Zbtb7a, Zc3h8, Zeb1, Zfp217, Zhx1, Znf143, Znf750 [ReMap, DoRothEA confidence D]; Cebpa, Ctcf, Ets1, Fos, Foxa1, Gata2, Gata3, Hnf4a, Spi1, Stat1, Tal1, Tfap2c, Tp53, Vdr, Znf263 [PAZAR, ReMap, DoRothEA confidence B]; Clock, Esr2, Maff, Snai2 [HOCOMOCO, ReMap, DoRothEA confidence C]; E2f6 [ENCODE-proximal, ReMap, DoRothEA confidence D]; Ebf1, Tcf3 [HOCOMOCO, JASPAR, ReMap, DoRothEA confidence C]; Egr1 [JASPAR, PAZAR, DoRothEA confidence C]; Foxo1, Srf [ARACNe-GTEx, ReMap, DoRothEA confidence C]; Mitf [ARACNe-GTEx, PAZAR, ReMap, DoRothEA confidence B]; Mnt, Nfic, Rara [JASPAR, ReMap, DoRothEA confidence C]; Prdm14, Sox2 [PAZAR, DoRothEA confidence D]